Propanoate metabolism - Gloeocapsa sp. PCC 7428
KEGG pathway glp00640
Organism: Gloeocapsa sp. PCC 7428 (Prokaryotes > Bacteria > Cyanobacteriota > Gloeocapsa)
Derived from the reference map by orthology, which does not show that the pathway is active here.
Class: Metabolism > Carbohydrate metabolism

[Reactions]
3-Oxopropanoate => Acetyl-CoA. 3-Oxopropanoate + CoA + NAD+ <=> Acetyl-CoA + CO2 + NADH + H+ (R00705, EC 1.2.1.18, 1.2.1.27). Catalysed by malonate-semialdehyde dehydrogenase (acetylating) / methylmalonate-semialdehyde dehydrogenase: Glo7428_3198.
3-Oxopropanoate => Acetyl-CoA. 3-Oxopropanoate + CoA + NADP+ <=> Acetyl-CoA + CO2 + NADPH + H+ (R00706, EC 1.2.1.18). Catalysed by malonate-semialdehyde dehydrogenase (acetylating) / methylmalonate-semialdehyde dehydrogenase: Glo7428_3198.
Oxaloacetate + Propanoyl-CoA <=> 2-Methylcitrate. 2-Methylcitrate + CoA <=> Propanoyl-CoA + Oxaloacetate + H2O (R00931, EC 2.3.3.5). Catalysed by 2-methylcitrate synthase: Glo7428_1192.
(Z)-But-2-ene-1,2,3-tricarboxylate <=> (2S,3R)-3-Hydroxybutane-1,2,3-tricarboxylate. (2S,3R)-3-Hydroxybutane-1,2,3-tricarboxylate <=> (Z)-But-2-ene-1,2,3-tricarboxylate + H2O (R04425, EC 4.2.1.99). Catalysed by aconitate hydratase 2 / 2-methylisocitrate dehydratase: Glo7428_0079.
Enzyme N6-(dihydrolipoyl)lysine => Enzyme N6-(lipoyl)lysine. Enzyme N6-(dihydrolipoyl)lysine + NAD+ <=> Enzyme N6-(lipoyl)lysine + NADH + H+ (R07618, EC 1.8.1.4). Catalysed by dihydrolipoyl dehydrogenase: Glo7428_3189.
Propanoate <=> Propanoyl phosphate. ATP + Propanoate <=> ADP + Propanoyl phosphate (R01353, EC 2.7.2.1). Catalysed by acetate kinase: Glo7428_3904.
3-Oxopropanoate <=> beta-Alanine. L-Alanine + 3-Oxopropanoate <=> Pyruvate + beta-Alanine (R00907, EC 2.6.1.18). Catalysed by beta-alanine--pyruvate transaminase: Glo7428_0159.
Acetyl-CoA => Malonyl-CoA. ATP + Acetyl-CoA + HCO3- <=> ADP + Orthophosphate + Malonyl-CoA (R00742, EC 6.4.1.2). Catalysed by acetyl-CoA carboxylase, biotin carboxylase subunit: Glo7428_1859; acetyl-CoA carboxylase carboxyl transferase subunit alpha: Glo7428_0152; acetyl-CoA carboxylase carboxyl transferase subunit beta: Glo7428_2648; acetyl-CoA carboxylase biotin carboxyl carrier protein: Glo7428_0598.
(S)-Methylmalonate semialdehyde => Propanoyl-CoA. (S)-Methylmalonate semialdehyde + CoA + NAD+ <=> Propanoyl-CoA + CO2 + NADH + H+ (R00935, EC 1.2.1.27). Catalysed by malonate-semialdehyde dehydrogenase (acetylating) / methylmalonate-semialdehyde dehydrogenase: Glo7428_3198.
Succinate <=> Succinyl-CoA. ATP + Succinate + CoA <=> ADP + Orthophosphate + Succinyl-CoA (R00405, EC 6.2.1.5). Catalysed by succinyl-CoA synthetase alpha subunit: Glo7428_2637; succinyl-CoA synthetase beta subunit: Glo7428_2636.
2-Hydroxybutanoic acid <=> 2-Oxobutanoate. 2-Hydroxybutanoic acid + NAD+ <=> 2-Oxobutanoate + NADH + H+ (R01000, EC 1.1.1.27). Catalysed by L-lactate dehydrogenase: Glo7428_4857.

[Other genes on the map]
Glo7428_0375: acetyl-coenzyme
